DNA damage response > nucleotide excision repair (NER) > multi-functional TFIIh complex > core module > subunit TFB1
Spirodela polyrhiza, MapMan bin assignment (MapMan store resource 545)

Identifier: 14.6.3.2.4
Parent bin: DNA damage response > nucleotide excision repair (NER) > multi-functional TFIIh complex > core module

Genes assigned to this bin (1):
- spipo28g0017800
